Regulon: Solyc10g081490.1 targets
Species: Solanum lycopersicum
Database: PlantRegMap
Method: promoter motif matches that lie in conserved elements or pass the FunTFBS conservation filter

Targets with a functional binding site (FunTFBS) (53):
4CL, ABCI2, ACC, AP2a, ARF4, DHQS, ERF-H1, Solyc00g097260.1, Solyc00g294230.1, Solyc01g008050.2, Solyc01g009580.1, Solyc01g089980.2, Solyc01g090180.2, Solyc01g096210.2, Solyc01g096830.2, Solyc01g111880.2, Solyc02g014850.1, Solyc02g055390.1, Solyc02g070410.1, Solyc02g085580.2, Solyc02g093090.1, Solyc03g005090.2, Solyc03g025460.2, Solyc03g112870.2, Solyc03g116960.2,
Solyc03g119980.2, Solyc03g120660.2, Solyc04g071210.1, Solyc04g074480.2, Solyc04g082650.2, Solyc05g005670.1, Solyc05g013700.2, Solyc06g009310.1, Solyc06g009370.2, Solyc06g010220.1, Solyc06g035660.1, Solyc07g018070.2, Solyc07g041950.1, Solyc07g044760.2, Solyc08g014430.2, Solyc08g075450.2, Solyc08g082610.2, Solyc09g009680.2, Solyc10g017560.1, Solyc10g049220.1, Solyc10g074830.1, Solyc10g076940.1, Solyc10g078740.1, Solyc11g005790.1, Solyc11g011080.1,
Solyc11g040280.1, Solyc11g071850.1, Solyc12g056200.1

Targets with a motif in a conserved element (427):
MYB21 Solyc03g031850.1 Solyc01g091420.1 Solyc07g055830.2 Solyc03g117150.2 Solyc01g068460.2 Solyc08g083400.2 Solyc09g010870.2 Solyc03g113450.2 Solyc10g084550.1 Solyc01g006790.2 orf206 Solyc01g103780.2 Solyc02g093170.2 PRO1 BOP3 Solyc02g067080.2 Solyc06g053590.2 Solyc10g081040.1 Solyc03g063550.1 Solyc10g012340.1 Solyc05g054180.2 Solyc05g054850.1 Solyc12g057000.1 Solyc10g081390.1
Solyc07g047720.2 Solyc09g091230.2 Solyc04g008960.2 Solyc10g080070.1 Solyc12g027610.1 Solyc01g013830.1 Solyc10g018100.1 Solyc01g087040.2 Solyc08g007000.2 FRK2 Solyc04g016200.1 Solyc03g059250.2 Solyc01g009080.2 Solyc09g009360.1 Solyc06g048570.2 Solyc12g009750.1 Solyc02g086690.2 Solyc10g084100.1 Solyc05g025970.1 Solyc12g099550.1 Solyc09g074210.2 Solyc12g035820.1 Solyc08g016270.1 Solyc03g117500.1 Solyc02g094340.1
Solyc04g074140.2 Solyc03g111100.1 Solyc10g045170.1 PLC7 Solyc11g056480.1 MPK9 Solyc08g080040.2 Solyc12g027870.1 Solyc09g059220.1 Solyc08g005390.1 Solyc08g016220.1 Solyc06g069790.2 Solyc10g084540.1 Solyc03g033790.2 Solyc11g005730.1 Solyc06g068650.2 Solyc01g013940.1 Solyc03g115430.2 Solyc06g053540.2 Solyc10g074960.1 Solyc03g058240.1 Solyc05g026380.1 Solyc08g080560.1 Solyc01g107210.2 Solyc05g049900.2
Solyc06g050590.2 Solyc04g079900.2 Solyc08g065220.2 Solyc05g010080.2 Solyc02g067870.2 Solyc02g083100.2 Solyc00g244300.1 Lyk2 Solyc01g067300.2 Solyc03g059150.2 PAL3 Solyc09g008390.1 Solyc03g118240.2 CAB13 Solyc10g049900.1 Solyc09g010780.2 Solyc12g033050.1 Solyc06g066700.1 Solyc10g083660.1 Solyc11g072030.1 Solyc08g014470.2 Solyc06g076490.2 Solyc08g007430.1 Solyc01g095240.2 Solyc11g007850.1
Solyc01g013800.1 Solyc01g011180.1 Solyc01g104960.1 Solyc11g066890.1 Solyc01g013770.1 Solyc03g043900.1 Solyc03g071870.1 Solyc01g006330.2 Solyc12g096070.1 Solyc08g075650.2 Solyc12g044900.1 Solyc09g082170.2 mpka1;1 Solyc01g109040.2 Solyc05g054160.1 Solyc02g076730.2 Solyc08g079790.1 Solyc03g119380.1 OFP15 Solyc11g043000.1 Solyc02g093060.2 Solyc05g007050.2 Solyc11g017390.1 ca2 Solyc11g065590.1
Solyc10g039390.1 Solyc07g007150.1 Solyc05g054900.2 Solyc11g067060.1 Solyc10g012170.2 Solyc00g110870.2 Solyc10g005270.1 Solyc12g087810.1 Solyc11g069330.1 Solyc11g039360.1 Solyc09g075660.2 Solyc11g028010.1 Solyc03g097560.2 Solyc11g066650.1 Solyc09g014160.1 Solyc04g009520.2 Solyc10g047550.1 Solyc08g079630.2 Solyc03g115990.1 Solyc12g038710.1 Solyc02g070430.2 Solyc04g080390.2 Solyc09g090390.1 Solyc11g010600.1 Solyc01g017100.1
Solyc06g084040.2 Solyc07g045200.1 Solyc03g083590.2 Solyc02g079300.2 Solyc11g062060.1 ERF-H13 Solyc08g008240.2 Solyc08g075660.1 Solyc08g075470.2 Solyc07g047770.2 Solyc06g068070.1 Solyc09g091060.2 Solyc11g006330.1 Solyc09g064620.1 Solyc02g081160.2 TRM26b Solyc07g007980.2 Solyc06g071510.2 cdkB1 Solyc02g085740.2 Solyc08g081980.2 Solyc09g065210.2 Solyc05g012000.2 Solyc03g117340.1 Solyc01g100660.2
Solyc10g050100.1 Solyc09g056370.1 VGT1 Solyc04g082510.2 Solyc05g054490.2 Solyc11g013530.1 Solyc01g096670.2 Solyc07g032770.1 Solyc03g082620.2 Solyc06g051610.1 Solyc12g088320.1 Solyc05g050610.1 Solyc03g120160.1 Solyc06g072080.2 NAM1 Solyc01g006410.2 Solyc10g080300.1 Solyc01g108360.2 Solyc04g077760.1 Solyc04g080350.2 Solyc04g080720.2 Solyc08g067450.1 Solyc11g006560.1 Solyc06g036480.1 Solyc09g075830.2
Solyc09g011380.2 Solyc04g007640.2 Solyc02g070060.1 Solyc08g077830.1 Solyc12g005040.1 Solyc01g067290.2 Solyc05g053490.2 Solyc02g087850.1 Solyc09g075460.2 Solyc04g025310.1 Solyc10g017900.1 Solyc08g008610.2 Solyc10g086030.1 Solyc01g107890.2 Solyc09g066300.1 Solyc01g014450.1 Solyc08g081330.2 Solyc08g080320.2 Solyc10g012280.1 Solyc01g067620.2 Solyc09g059870.1 Solyc12g016070.1 Solyc11g072570.1 Solyc00g009090.2 Solyc08g065150.1
Solyc09g075730.2 LE16 Solyc01g087160.2 Solyc12g014120.1 Solyc11g020720.1 Solyc01g014790.1 Solyc09g064270.2 Solyc11g071340.1 Solyc06g065920.2 PRK2 Solyc04g076790.2 Solyc01g096490.2 Solyc07g032780.1 Solyc10g081440.1 Solyc02g079190.2 Solyc10g084060.1 Solyc10g047200.1 Solyc09g091400.2 Solyc02g078850.1 Solyc09g009830.2 Solyc12g009730.1 Solyc02g093130.1 Solyc02g076840.2 Solyc12g010680.1 Solyc06g065510.2
Solyc02g080450.1 Solyc06g043010.1 Solyc02g086420.1 Solyc01g080300.2 Solyc02g089720.1 Solyc08g075790.2 Solyc06g051860.1 Solyc03g117310.1 Solyc08g080190.2 Solyc09g082150.1 Solyc11g011410.1 Solyc02g092310.2 Solyc09g008530.1 Solyc12g056270.1 Solyc12g068070.1 Solyc12g005570.1 TRM13/14/15/33b Solyc02g080950.1 Solyc03g093860.1 Solyc02g087000.2 Solyc03g042530.1 Solyc01g049930.2 Solyc07g066540.1 Solyc01g087580.2 Solyc11g040290.1
Solyc06g082110.1 Solyc09g008930.2 Solyc12g055790.1 Solyc09g008810.2 Solyc08g068420.2 Solyc06g062900.2 Solyc09g092330.1 Solyc05g005760.2 Solyc08g067370.1 Solyc12g010890.1 Solyc02g085660.1 Solyc03g113750.1 Solyc01g012590.1 Cry1b Solyc08g076900.2 Solyc11g013070.1 Solyc03g119550.1 Solyc09g064200.2 Solyc03g097390.2 Solyc02g085450.1 Solyc09g007420.2 Solyc01g012710.1 Solyc07g008900.2 Solyc04g049990.1 Solyc05g054730.2
Solyc01g100050.2 Solyc10g038040.1 Solyc05g006250.1 Solyc11g017250.1 Solyc06g054110.1 Solyc08g065860.2 Solyc01g099460.1 Solyc01g102420.1 Solyc09g082500.2 Solyc06g053490.2 Solyc11g044470.1 Solyc01g099480.2 Solyc04g026070.1 Solyc11g005380.1 Solyc09g090370.2 Solyc02g080810.2 Solyc11g066020.1 Solyc02g083670.2 Solyc10g076740.1 Solyc12g057010.1 Solyc00g278110.2 Solyc10g085030.1 Solyc07g041070.2 Solyc04g010130.1 Solyc04g082420.2
Solyc08g005950.2 NITF cel5 Solyc09g007950.1 Solyc04g082480.2 Solyc10g078240.1 Solyc03g112140.2 Solyc04g025850.1 Solyc01g007760.2 Solyc11g070000.1 Solyc12g008520.1 Solyc11g032050.1 Solyc06g062930.1 Solyc08g061250.2 Solyc04g081660.1 Solyc08g068220.2 Solyc08g067040.2 Solyc01g007290.1 Solyc07g044780.2 Solyc08g075260.1 Solyc07g007000.1 Solyc11g039860.1 Solyc02g083570.2 Solyc11g071840.1 Solyc09g010570.1
Solyc09g008770.2 Solyc01g095700.2 Solyc08g005430.2 Solyc06g060620.2 Solyc07g006360.1 Solyc02g076740.1 Solyc06g066330.2 Solyc01g068420.2 THT1-3 Solyc02g071060.2 Solyc02g043950.1 Solyc00g025300.1 Solyc02g090100.1 Solyc04g024920.1 Solyc06g065260.2 Solyc10g006430.1 EIN2 Solyc11g069840.1 Solyc06g069000.2 Solyc09g059310.2 Solyc09g009380.2 Solyc01g087000.2 Solyc09g010690.2 Solyc01g012730.1 Solyc02g072410.1
Solyc04g077530.1 Solyc02g080190.2 Solyc12g014030.1 Solyc05g005370.1 Solyc10g012330.1 Solyc11g056320.1 Solyc06g066680.2 Solyc08g062940.2 Solyc02g083850.2 Solyc09g075780.1 Solyc06g054030.2 Solyc03g116690.2 Solyc10g045180.1 Solyc02g092260.2 Solyc11g072560.1 Solyc01g079380.1 Solyc11g065740.1 Solyc08g016210.2 Solyc11g006190.1 Solyc03g116590.2 Solyc02g086430.2 Solyc01g014770.1 Solyc01g106340.2 Solyc02g087480.2 Solyc05g006610.2
Solyc04g073950.1 Solyc01g068200.2 Solyc01g017370.1 Solyc03g114440.1 Solyc03g096890.1 Solyc10g009480.2 Solyc11g017200.1 Solyc10g083410.1 Solyc10g085670.1 Solyc08g080430.1 Solyc06g083430.1 Solyc01g065770.1 Solyc04g082770.2 Solyc08g062410.1 Solyc07g005830.2 Solyc01g009230.2 Solyc01g006040.2 Solyc02g083110.1 Solyc01g007260.2 Solyc05g050460.1 Solyc11g042900.1 Solyc09g064500.2 Solyc03g121500.2 Solyc02g094460.1 Solyc04g076220.2
Solyc06g082180.1 Solyc00g021660.1
